Type IVB secretion/DNA transfer system in Fictibacillus phosphorivorans G25-29

Genome GCF_001629705.1 (Bacilli); 1 of 7 orthologous groups present.

- DotG, Type IVB secretion/DNA transfer system protein DotG/IcmE, contains pentapeptide repeats (COG1357): ABE65_RS05840 (WP_066392319.1, 216 aa), ABE65_RS06655 (WP_066392709.1, 280 aa), ABE65_RS10645 (WP_066394553.1, 308 aa)
Not found in this genome: DotC (COG6034), DotD (COG6035), DotE (COG6036), DotF (COG6037), DotH (COG6038), DotN (COG6039)
